# Cytoskeleton organisation > microtubular network > Kinesin microtubule-based motor protein activities > Kinesin-5-type motor protein

Organism: Solanum tuberosum
Source: MapMan bin assignment (Mercator4 v7, UniTato)

Genes assigned to this bin (6):
Soltu.DM.11G026250, Soltu.DM.06G031040, Soltu.DM.10G025020, Soltu.DM.09G007000, Soltu.DM.10G020730, Soltu.DM.09G002930

Identifier: 20.1.3.4
Parent bin: Cytoskeleton organisation > microtubular network > Kinesin microtubule-based motor protein activities
